EMBL GEMs Corynebacterium flavescens OJ8: 4 hydroxyphenylacetate catabolism
Organism: Corynebacterium flavescens OJ8
7 reactions and 7 genes.
The model file names no subsystems; reactions are grouped by the subsystem or pathway that their identifiers have in BiGG, VMH, KEGG or MetaCyc, so a group may be only a fragment of its pathway.

reaction | equation | compartment | EC | gene rule | PMID
4HOXPACMOF: 4 hydroxyphenylacetate 3 monooxygenase FADH2 | Flavin adenine dinucleotide reduced + O2 + 4-Hydroxyphenylacetate -> Flavin adenine dinucleotide oxidized + H2O + 3-4-Dihydroxyphenylacetate | cytosol | 1.14.14.9 | WP_075729787.1 | -
DHPDO: 3 4 dihydroxyphenylacetate 2 3 dioxygenase | O2 + 3-4-Dihydroxyphenylacetate -> H+ + 2-Hydroxy-5-carboxymethylmuconate-Semialdehyde | cytosol | 1.13.11.15 | - | -
CMCMSAD: 4 carboxy 2 hydroxymuconate 6 semialdehyde dehydrogenase | H2O + Nicotinamide adenine dinucleotide + 2-Hydroxy-5-carboxymethylmuconate-Semialdehyde -> 2 H+ + Nicotinamide adenine dinucleotide - reduced + 5-Carboxymethyl-2-hydroxymuconate | cytosol | 1.2.1.60 | hpaE [WP_075730847_1] | -
HPA3MO: 4 hydroxyphenylacetate 3 monooxygenase nadh | H+ + Nicotinamide adenine dinucleotide - reduced + O2 + 4-Hydroxyphenylacetate -> H2O + Nicotinamide adenine dinucleotide + 3-4-Dihydroxyphenylacetate | cytosol | 1.14.14.9 | WP_075729787.1 or thiM [WP_075729789_1] | -
OPTCCL: 5 carboxy 2 oxohept 3 enedioate decarboxylation | H+ + 5-Carboxy-2-oxohept-3-enedioate -> CO2 + 2-Hydroxyhepta-2-4-dienedioate | cytosol | - | CFLV_RS04425 [WP_075729497_1] or CFLV_RS12595 [WP_075730850_1] | -
2HH24DDH: 2hh24dd hydratase | H2O + 2-Hydroxyhepta-2-4-dienedioate -> 4-Hydroxy-2-ketopimelate | cytosol | - | hpaH [WP_075730845_1] | -
4H2KPILY: 4h2kpi Lyase | 4-Hydroxy-2-ketopimelate -> Pyruvate + Succinic semialdehyde | cytosol | 4.1.2.52 | CFLV_RS12570 [WP_075730843_1] | -

Genes: hpaH, CFLV_RS12570, WP_075729787.1, hpaE, thiM, CFLV_RS04425, CFLV_RS12595